N-acetylmuramate degradation in Larkinella punicea

Class: Amino-sugar metabolism. Proteins placed by automatic annotation (unreviewed entries).

Member: N-acetylmuramic acid 6-phosphate etherase (EC 4.2.1.126). Genes: murQ (DUE52_19555, A0A368JJT9)
  N-acetyl-D-muramate 6-phosphate + H2O = N-acetyl-D-glucosamine 6-phosphate + (R)-lactate [RHEA:26410]
